One subsystem of EMBL GEMs Desulfotomaculum reducens MI 1, a genome-scale metabolic model of Desulfotomaculum reducens MI 1: 59 reactions and 67 genes.
The model file names no subsystems; reactions are grouped by the subsystem or pathway that their identifiers have in BiGG, VMH, KEGG or MetaCyc, so a group may be only a fragment of its pathway.

- H+ [extracellular space] + 2-Phosphoglycolate [extracellular space] ⇌ 2-Phosphoglycolate [cytosol] + H+ [cytosol]. 2 Phosphoglycolate transport inout via proton symport, no gene assigned.
- 4-Aminobenzoate [extracellular space] ⇌ 4-Aminobenzoate [cytosol]. 4 aminobenzoate extracellular to cytosol, no gene assigned.
- ATP [cytosol] + H2O [cytosol] + L-Alanine [extracellular space] → ADP [cytosol] + L-Alanine [cytosol] + H+ [cytosol] + Phosphate [cytosol]. L-alanine transport via ABC system, encoded by WP_011879227.1 and WP_011879228.1 and WP_011879229.1 and WP_011879230.1 and WP_041275002.1.
- ATP [cytosol] + Calcium [cytosol] + H2O [cytosol] → ADP [cytosol] + H+ [cytosol] + Phosphate [cytosol] + Calcium [extracellular space]. Calcium efflux  via ABC system (EC 3.6.3, 3.6.3.8), encoded by WP_011878034.1.
- H+ [extracellular space] + Chromate [cytosol] → H+ [cytosol] + Chromate [extracellular space]. Chromate transport out via proton antiport, encoded by WP_049755867.1.
- Cytosine [extracellular space] + H+ [extracellular space] → Cytosine [cytosol] + H+ [cytosol]. Cytosine transport in via proton symport, encoded by WP_011877889.1.
- ATP [cytosol] + Cu2+ [cytosol] + H2O [cytosol] → ADP [cytosol] + H+ [cytosol] + Phosphate [cytosol] + Cu2+ [extracellular space]. Copper export via ATPase (EC 3.6.3.4), encoded by WP_011879276.1.
- Cys-Gly [extracellular space] + H+ [extracellular space] → Cys-Gly [cytosol] + H+ [cytosol]. Cys Gly transport in via symport, no gene assigned.
- D-Alanine [extracellular space] + H+ [extracellular space] ⇌ D-Alanine [cytosol] + H+ [cytosol]. D-alanine transport via proton symport, encoded by WP_011876486.1 or WP_041274704.1 or WP_083755180.1.
- Dodecanoate (n-C12:0) [periplasm] + H+ [periplasm] → Dodecanoate (n-C12:0) [cytosol] + H+ [cytosol]. Dodecanoate transport via proton symport, no gene assigned.
- Dihydroxyacetone [extracellular space] ⇌ Dihydroxyacetone [cytosol]. Dihydroxyacetone transport via facilitated diffusion, no gene assigned.
- H+ [extracellular space] + D-Serine [extracellular space] ⇌ H+ [cytosol] + D-Serine [cytosol]. D-serine transport via proton symport, encoded by WP_011876486.1 or WP_083755180.1.
- Ethanolamine [extracellular space] + H+ [extracellular space] → Ethanolamine [cytosol] + H+ [cytosol]. Ethanolamine transport inout via proton symport, encoded by WP_011877651.1.
- ATP [cytosol] + H2O [cytosol] + Fe2+ [extracellular space] → ADP [cytosol] + Fe2+ [cytosol] + H+ [cytosol] + Phosphate [cytosol]. Iron (II) transport via ABC system, encoded by WP_011878840.1 or WP_011879020.1 or WP_011879021.1 or (WP_011879020.1 and WP_011879025.1) or (WP_011879024.1 and WP_011879025.1).
- ATP [cytosol] + H2O [cytosol] + D-Galactose [extracellular space] → ADP [cytosol] + D-Galactose [cytosol] + H+ [cytosol] + Phosphate [cytosol]. D-galactose transport via ABC system (EC 3.6.3.17), encoded by WP_011877819.1 and WP_011878494.1 and WP_041274987.1.
- Phosphoenolpyruvate [cytosol] + Galactitol [extracellular space] → Galactitol 1-phosphate [cytosol] + Pyruvate [cytosol]. Galactitol transport via PEP:Pyr PTS, no gene assigned.
- D-Galacturonate [extracellular space] + H+ [extracellular space] ⇌ D-Galacturonate [cytosol] + H+ [cytosol]. D-galacturonate transport via proton symport, reversible, encoded by WP_011876815.1.
- Phosphoenolpyruvate [cytosol] + D-Glucosamine [extracellular space] → D-Glucosamine 6-phosphate [cytosol] + Pyruvate [cytosol]. D-glucosamine transport via PEP:Pyr PTS, encoded by WP_011876716.1 and WP_011876717.1 and WP_011876718.1.
- ATP [cytosol] + H2O [cytosol] + Gamma-butyrobetaine [extracellular space] → ADP [cytosol] + Gamma-butyrobetaine [cytosol] + H+ [cytosol] + Phosphate [cytosol]. Gamma butyrobetaine transport in via ABC system, no gene assigned.
- Phosphoenolpyruvate [cytosol] + D-Glucose [extracellular space] → D-Glucose 6-phosphate [cytosol] + Pyruvate [cytosol]. D-glucose transport via PEP:Pyr PTS, encoded by WP_011876716.1 and WP_011876717.1 and WP_011876718.1.
- D-Glucuronate [extracellular space] + H+ [extracellular space] ⇌ D-Glucuronate [cytosol] + H+ [cytosol]. D-glucuronate transport via proton symport, reversible, encoded by WP_011876815.1.
- ATP [cytosol] + H2O [cytosol] + L-Glutamate [extracellular space] → ADP [cytosol] + L-Glutamate [cytosol] + H+ [cytosol] + Phosphate [cytosol]. L-glutamate transport via ABC system (EC 3.6.3.21), encoded by WP_011877104.1 and WP_011878549.1.
- L-Glutamate [extracellular space] + H+ [extracellular space] ⇌ L-Glutamate [cytosol] + H+ [cytosol]. L glutamate transport via proton symport  reversible, encoded by WP_011876993.1.
- L-Glutamate [extracellular space] + Sodium [extracellular space] → L-Glutamate [cytosol] + Sodium [cytosol]. Na+/glutamate symport, encoded by WP_011876993.1 or WP_011877273.1.
- Glycerol 3-phosphate [extracellular space] + H+ [extracellular space] → Glycerol 3-phosphate [cytosol] + H+ [cytosol]. Glycerol 3 phosphate transport in via proton symport, encoded by WP_083755225.1.
- ATP [cytosol] + H2O [cytosol] + Glycine betaine [extracellular space] → ADP [cytosol] + Glycine betaine [cytosol] + H+ [cytosol] + Phosphate [cytosol]. Glycine betaine transport via ABC system, encoded by WP_011879497.1 and WP_011879498.1 and WP_011879499.1.
- Glycine betaine [extracellular space] + H+ [extracellular space] ⇌ Glycine betaine [cytosol] + H+ [cytosol]. Glycine betaine transport via proton symport, reversible, encoded by WP_049755899.1.
- Glycerol [extracellular space] → Glycerol [cytosol]. Glycerol transport via uniport (facilitated diffusion), encoded by WP_011879143.1.
- H+ [periplasm] + Hexadecanoate (n-C16:0) [periplasm] → H+ [cytosol] + Hexadecanoate (n-C16:0) [cytosol]. Hexadecanoate transport via proton symport, encoded by WP_011879454.1.
- Indole 3 acetaldehyde [cytosol] ⇌ Indole 3 acetaldehyde [extracellular space]. Indoleacetaldehyde transport  extracellular, no gene assigned.
- ATP [cytosol] + H2O [cytosol] + L-Isoleucine [extracellular space] → ADP [cytosol] + H+ [cytosol] + L-Isoleucine [cytosol] + Phosphate [cytosol]. L-isoleucine transport via ABC system, encoded by WP_011879227.1 and WP_011879228.1 and WP_011879229.1 and WP_011879230.1 and WP_041275002.1.
- ATP [cytosol] + H2O [cytosol] + L-Leucine [extracellular space] → ADP [cytosol] + H+ [cytosol] + L-Leucine [cytosol] + Phosphate [cytosol]. L-leucine transport via ABC system, encoded by WP_011879227.1 and WP_011879228.1 and WP_011879229.1 and WP_011879230.1 and WP_041275002.1.
- L-Lactate [cytosol] + Sodium [cytosol] + 2 H+ [extracellular space] + L-Malate [extracellular space] → 2 H+ [cytosol] + L-Malate [cytosol] + L-Lactate [extracellular space] + Sodium [extracellular space]. Malate HNa lactate antiporter, encoded by WP_011879516.1.
- ATP [cytosol] + H2O [cytosol] + Maltoheptaose [extracellular space] → ADP [cytosol] + H+ [cytosol] + Maltoheptaose [cytosol] + Phosphate [cytosol]. MALTHPabc, no gene assigned.
- ATP [cytosol] + H2O [cytosol] + L-Methionine [extracellular space] → ADP [cytosol] + H+ [cytosol] + L-Methionine [cytosol] + Phosphate [cytosol]. L-methionine transport via ABC system, encoded by WP_011878955.1 and WP_011878956.1 and WP_011878957.1.
- ATP [cytosol] + H2O [cytosol] + Magnesium [extracellular space] → ADP [cytosol] + H+ [cytosol] + Magnesium [cytosol] + Phosphate [cytosol]. Magnesium transport via ABC system (EC 3.6.3.2), encoded by WP_011878965.1.
- Magnesium [extracellular space] → Magnesium [cytosol]. Magnesium transport in/out via permease (no H+), encoded by WP_011878615.1.
- ATP [cytosol] + H2O [cytosol] + Mn2+ [extracellular space] → ADP [cytosol] + H+ [cytosol] + Mn2+ [cytosol] + Phosphate [cytosol]. Manganese transport via ABC system (EC 3.6.3.35), encoded by WP_011878949.1 and WP_011878950.1.
- ATP [cytosol] + H2O [cytosol] + Methanesulfonate [extracellular space] → ADP [cytosol] + H+ [cytosol] + Methanesulfonate [cytosol] + Phosphate [cytosol]. Methanesulfonate transport via ABC system, encoded by WP_011877917.1 and WP_011877918.1 and WP_011877919.1.
- ATP [cytosol] + H2O [cytosol] + Nickel [extracellular space] → ADP [cytosol] + H+ [cytosol] + Nickel [cytosol] + Phosphate [cytosol]. Nickel transport via ABC system (EC 3.6.3.24), no gene assigned.
- H+ [extracellular space] + Nitrite [extracellular space] ⇌ H+ [cytosol] + Nitrite [cytosol]. Nitrite transport in via proton symport, reversible, no gene assigned.
- H+ [periplasm] + Undecaprenyl diphosphate galactose-rhamnose-mannose-abequose-acetyl [cytosol] → H+ [cytosol] + Undecaprenyl diphosphate galactose-rhamnose-mannose-abequose-acetyl [periplasm]. O-antigen unit (O5) translocase, no gene assigned.
- Undecaprenyl diphosphate galactose-rhamnose-mannose-abequose-acetyl [periplasm] → Undecaprenyl diphosphate galactose-rhamnose-mannose-abequose-acetyl [extracellular space]. O-antigen unit (O5) translocase, no gene assigned.
- H+ [periplasm] + Octadecenoate (n-C18:1) [periplasm] → H+ [cytosol] + Octadecenoate (n-C18:1) [cytosol]. Octadecenoate transport via proton symport, no gene assigned.
- H+ [extracellular space] + Phenylacetic acid [extracellular space] ⇌ H+ [cytosol] + Phenylacetic acid [cytosol]. PACt2r, no gene assigned.
- ATP [cytosol] + H2O [cytosol] + Phosphate [extracellular space] → ADP [cytosol] + H+ [cytosol] + 2 Phosphate [cytosol]. Phosphate transport via ABC system (EC 3.6.3.27), encoded by WP_011877084.1 or WP_011878606.1 or (WP_011877084.1 and WP_011878427.1 and WP_011878428.1 and WP_011878429.1).
- 3 Sodium [extracellular space] + Phosphate [extracellular space] → 3 Sodium [cytosol] + Phosphate [cytosol]. Phosphate transport in/out via three Na+ symporter, encoded by WP_011877925.1.
- H+ [extracellular space] + L-Serine [extracellular space] ⇌ H+ [cytosol] + L-Serine [cytosol]. L serine reversible transport via proton symport, encoded by WP_083755180.1.
- H+ [extracellular space] + Sulfate [extracellular space] → H+ [cytosol] + Sulfate [cytosol]. Sulfate transport in via proton symport, encoded by WP_011877986.1 or WP_041274751.1.
- Sulfur [extracellular space] ⇌ Sulfur [cytosol]. Sulfur diffusion, spontaneous (no gene).
- H+ [periplasm] + Tetradecanoate (n-C14:0) [periplasm] → H+ [cytosol] + Tetradecanoate (n-C14:0) [cytosol]. Tetradecanoate transport via proton symport, no gene assigned.
- H+ [extracellular space] + Uracil [extracellular space] → H+ [cytosol] + Uracil [cytosol]. Uracil transport in via proton symport, encoded by WP_011876649.1 or WP_011877674.1.
- H+ [extracellular space] + Urate [extracellular space] ⇌ H+ [cytosol] + Urate [cytosol]. Urate permease, no gene assigned.
- ATP [cytosol] + H2O [cytosol] + L-Valine [extracellular space] → ADP [cytosol] + H+ [cytosol] + Phosphate [cytosol] + L-Valine [cytosol]. L-valine transport via ABC system, encoded by WP_011879227.1 and WP_011879228.1 and WP_011879229.1 and WP_011879230.1 and WP_041275002.1.
- ATP [cytosol] + H2O [cytosol] + Zinc [extracellular space] → ADP [cytosol] + H+ [cytosol] + Phosphate [cytosol] + Zinc [cytosol]. Zinc transport via ABC system (EC 3.6.3.5), encoded by WP_011878949.1 and WP_011878950.1.
- ATP [cytosol] + H2O [cytosol] + Co2+ [extracellular space] → ADP [cytosol] + Co2+ [cytosol] + H+ [cytosol] + Phosphate [cytosol]. Cobalt transport via ABC system, encoded by (WP_011876632.1 and WP_011876633.1 and WP_011876634.1) or (WP_011879033.1 and WP_011879035.1 and WP_041274656.1).
- Co2+ [cytosol] ⇌ Co2+ [extracellular space]. Cobalt (Co+2) transport via diffusion (extracellular to cytoplasm), encoded by WP_011878615.1.
- ATP [cytosol] + H2O [cytosol] + D-Ribose [extracellular space] → ADP [cytosol] + H+ [cytosol] + Phosphate [cytosol] + D-Ribose [cytosol]. D-ribose transport via ABC system (EC 3.6.3.17), encoded by WP_011878830.1 and WP_011878831.1 and WP_011878832.1 and WP_011878833.1.
- ATP [cytosol] + H2O [cytosol] + D-Ribose [cytosol] → ADP [cytosol] + H+ [cytosol] + Phosphate [cytosol] + D-Ribose [extracellular space]. D ribose transport out via ABC system, encoded by WP_011878830.1 and WP_011878831.1 and WP_011878832.1 and WP_011878833.1.

Subsystem: Transport